# Glycolysis / Gluconeogenesis - Shewanella psychrotolerans
KEGG pathway spsj00010
Organism: Shewanella psychrotolerans (Prokaryotes > Bacteria > other Gammaproteobacteria > Shewanella)
Genes are placed on KEGG's reference pathway by orthology. The organism may not use every step.
Only part of this genome's gene assignments is listed here.
Class: Metabolism > Carbohydrate metabolism

Glycolysis, core module involving three-carbon compounds (module M00002, complete in this genome):
1) Glycerone phosphate <=> D-Glyceraldehyde 3-phosphate. D-Glyceraldehyde 3-phosphate <=> Glycerone phosphate (R01015, EC 5.3.1.1). Catalysed by triosephosphate isomerase (TIM): tpiA (K0I62_13980).
2) D-Glyceraldehyde 3-phosphate <=> 3-Phospho-D-glyceroyl phosphate. Reaction R01061 or R01063.
3) 3-Phospho-D-glyceroyl phosphate <=> 3-Phospho-D-glycerate. Reaction R01512.
4) 3-Phospho-D-glycerate <=> 2-Phospho-D-glycerate. 2-Phospho-D-glycerate <=> 3-Phospho-D-glycerate (R01518, EC 5.4.2.12). Catalysed by 2,3-bisphosphoglycerate-independent phosphoglycerate mutase: gpmM (K0I62_18875).
5) 2-Phospho-D-glycerate <=> Phosphoenolpyruvate. 2-Phospho-D-glycerate <=> Phosphoenolpyruvate + H2O (R00658, EC 4.2.1.11). Catalysed by enolase 1/2/3: eno (K0I62_05250).
6) Phosphoenolpyruvate => Pyruvate. ATP + Pyruvate <=> ADP + Phosphoenolpyruvate (R00200, EC 2.7.1.40). Catalysed by pyruvate kinase: pyk (K0I62_10560).

Pyruvate oxidation, pyruvate => acetyl-CoA (module M00307, complete in this genome):
1) Pyruvate + Thiamin diphosphate => 2-(alpha-Hydroxyethyl)thiamine diphosphate. Pyruvate + Thiamin diphosphate <=> 2-(alpha-Hydroxyethyl)thiamine diphosphate + CO2 (R00014, EC 1.2.4.1). Catalysed by pyruvate dehydrogenase E1 component: aceE (K0I62_17250).
2) 2-(alpha-Hydroxyethyl)thiamine diphosphate + Enzyme N6-(lipoyl)lysine <=> [Dihydrolipoyllysine-residue acetyltransferase] S-acetyldihydrolipoyllysine + Thiamin diphosphate (R03270, EC 1.2.4.1). Catalysed by pyruvate dehydrogenase E1 component: aceE.
3) [Dihydrolipoyllysine-residue acetyltransferase] S-acetyldihydrolipoyllysine <=> Acetyl-CoA + Enzyme N6-(dihydrolipoyl)lysine. Acetyl-CoA + Enzyme N6-(dihydrolipoyl)lysine <=> CoA + [Dihydrolipoyllysine-residue acetyltransferase] S-acetyldihydrolipoyllysine (R02569, EC 2.3.1.12). Catalysed by pyruvate dehydrogenase E2 component (dihydrolipoyllysine-residue acetyltransferase): aceF (K0I62_17245).
- Alternative to steps 1-3: Pyruvate => Acetyl-CoA. Pyruvate + CoA + NAD+ <=> Acetyl-CoA + CO2 + NADH + H+ (R00209, EC 1.2.1.104). Catalysed by pyruvate dehydrogenase E1 component: aceE; dihydrolipoyl dehydrogenase: lpdA (K0I62_17240); pyruvate dehydrogenase E2 component (dihydrolipoyllysine-residue acetyltransferase): aceF.
4) Enzyme N6-(dihydrolipoyl)lysine <=> Enzyme N6-(lipoyl)lysine. Enzyme N6-(dihydrolipoyl)lysine + NAD+ <=> Enzyme N6-(lipoyl)lysine + NADH + H+ (R07618, EC 1.8.1.4). Catalysed by dihydrolipoyl dehydrogenase: lpdA.

Glycolysis (Embden-Meyerhof pathway), glucose => pyruvate (module M00001, partly present):
1) alpha-D-Glucose => alpha-D-Glucose 6-phosphate. Reaction R01786 or R02189 or R09085.
2) alpha-D-Glucose 6-phosphate <=> D-Fructose 6-phosphate (R13199, EC 5.3.1.9). Catalysed by glucose-6-phosphate isomerase: pgi (K0I62_14605).
3) D-Fructose 6-phosphate => D-Fructose 1,6-bisphosphate. Reaction R00756 or R05805.
4) D-Fructose 1,6-bisphosphate <=> Glycerone phosphate + D-Glyceraldehyde 3-phosphate (R01068, EC 4.1.2.13). Catalysed by fructose-bisphosphate aldolase, class II: fba (K0I62_15660).
5) Glycerone phosphate <=> D-Glyceraldehyde 3-phosphate. Reaction R01015 (tpiA), as in step 1 of module M00002.
6) D-Glyceraldehyde 3-phosphate <=> 3-Phospho-D-glyceroyl phosphate. Reaction R01061 or R01063.
7) 3-Phospho-D-glyceroyl phosphate <=> 3-Phospho-D-glycerate. Reaction R01512.
8) 3-Phospho-D-glycerate <=> 2-Phospho-D-glycerate. Reaction R01518 (gpmM), as in step 4 of module M00002.
9) 2-Phospho-D-glycerate <=> Phosphoenolpyruvate. Reaction R00658 (eno), as in step 5 of module M00002.
10) Phosphoenolpyruvate => Pyruvate. Reaction R00200 (pyk), as in step 6 of module M00002.

Further reactions:
- alpha-D-Glucose 6-phosphate <=> beta-D-Glucose 6-phosphate (R02739, EC 5.1.3.15, 5.3.1.9). Catalysed by glucose-6-phosphate 1-epimerase: K0I62_11280; glucose-6-phosphate isomerase: pgi.
- alpha-D-Glucose 6-phosphate <=> beta-D-Fructose 6-phosphate (R02740, EC 5.3.1.9). Catalysed by glucose-6-phosphate isomerase: pgi.
- Pyruvate <=> Phosphoenolpyruvate. ATP + Pyruvate + H2O <=> AMP + Phosphoenolpyruvate + Orthophosphate (R00199, EC 2.7.9.2). Catalysed by pyruvate, water dikinase: ppsA (K0I62_11970).
- Acetate => Acetyl-CoA. ATP + Acetate + CoA <=> AMP + Diphosphate + Acetyl-CoA (R00235, EC 6.2.1.1). Catalysed by acetyl-CoA synthetase: acs (K0I62_12035).
- Ethanol <=> Acetaldehyde. Ethanol + NAD+ <=> Acetaldehyde + NADH + H+ (R00754, EC 1.1.1.1). Catalysed by S-(hydroxymethyl)glutathione dehydrogenase / alcohol dehydrogenase: K0I62_12000; acetaldehyde dehydrogenase / alcohol dehydrogenase: adhE (K0I62_10150); alcohol dehydrogenase: yiaY (K0I62_05080).
- D-Glucose 1-phosphate <=> alpha-D-Glucose 6-phosphate (R00959, EC 5.4.2.2). Catalysed by phosphoglucomutase: pgm (K0I62_10090).
- D-Glucose => alpha-D-Glucose 6-phosphate. Protein N(pi)-phospho-L-histidine + D-Glucose <=> Protein histidine + alpha-D-Glucose 6-phosphate (R02738, EC 2.7.1.199). Catalysed by sugar PTS system EIIA component: crr (K0I62_10335); glucose PTS system EIICB or EIICBA component: K0I62_06090.
- Salicin => Salicin 6-phosphate. Protein N(pi)-phospho-L-histidine + Salicin <=> Protein histidine + Salicin 6-phosphate (R04394, EC 2.7.1.-). Catalysed by sugar PTS system EIIA component: crr.
- Arbutin => Arbutin 6-phosphate. Protein N(pi)-phospho-L-histidine + Arbutin <=> Protein histidine + Arbutin 6-phosphate (R05132, EC 2.7.1.-). Catalysed by sugar PTS system EIIA component: crr.

Modules complete in this genome:
- Glycolysis, core module involving three-carbon compounds (M00002)
- Pyruvate oxidation, pyruvate => acetyl-CoA (M00307)
